Organism: Zobellella denitrificans. Proteins placed by automatic annotation (unreviewed entries).

Sub-pathway: L-alanine and anthranilate from L-kynurenine
Step 1 of 1: kynureninase (EC 3.7.1.3). Genes: kynU (AN401_14520, A0A291HRX5)
  L-kynurenine + H2O = anthranilate + L-alanine + H(+) [RHEA:16813]
  3-hydroxy-L-kynurenine + H2O = 3-hydroxyanthranilate + L-alanine + H(+) [RHEA:25143]

Pathway: L-kynurenine degradation (amino-acid degradation) in Zobellella denitrificans.
